Type V secretion system in Candidatus Methylopumilus turicensis MMS-10A-171

Genome GCF_000953015.1 (Betaproteobacteria); 1 of 4 orthologous groups present.

- FhaC, Two-partner (type Vb) secretion system  protein, HlyB/FhaC/ShlB/HecB family (COG2831): BN1209_RS06170 (WP_045751405.1, 522 aa)
Not found in this genome: TamB (COG2911), Hia (COG5295), EstA (COG5571)
